MapMan bin: Lipid metabolism > sphingolipid biosynthesis > glycosylinositol phosphorylceramide (GIPC) biosynthesis > GIPC N-acetylglucosamine transferase (GINT1)
Species: Asparagus officinalis
Database: MapMan bin assignment (PLAZA 5.0)
Identifier: 5.4.14.4
Parent bin: Lipid metabolism > sphingolipid biosynthesis > glycosylinositol phosphorylceramide (GIPC) biosynthesis

Genes assigned to this bin (3):
- evm.TU.AsparagusV1_03.1971.V1.1
- evm.TU.AsparagusV1_03.1972.V1.1
- evm.TU.AsparagusV1_07.2839.V1.1
